NAD biosynthesis in Tannockella kyphosi BP52G

Genome GCF_021054785.1 (Erysipelotrichia); 7 of 9 orthologous groups present.

- NadB, Aspartate oxidase (COG0029; EC 1.4.3.16): LRR82_RS03385 (WP_249030108.1, 438 aa)
  L-aspartate + O2 = iminosuccinate + H2O2
- NadA, Quinolinate synthase (COG0379; EC 2.5.1.72): LRR82_RS03390 (WP_249030109.1, 301 aa)
  iminosuccinate + dihydroxyacetone phosphate = quinolinate + phosphate + 2 H2O + H(+)
- NadC, Nicotinate-nucleotide pyrophosphorylase (COG0157; EC 2.4.2.19): LRR82_RS03380 (WP_249030107.1, 287 aa)
  nicotinate beta-D-ribonucleotide + CO2 + diphosphate = quinolinate + 5-phospho-alpha-D-ribose 1-diphosphate + 2 H(+)
- PncB, Nicotinate phosphoribosyltransferase (COG1488; EC 6.3.4.21): LRR82_RS02210 (WP_249029885.1, 486 aa)
  5-phospho-alpha-D-ribose 1-diphosphate + nicotinate + ATP + H2O = nicotinate beta-D-ribonucleotide + ADP + phosphate + diphosphate
- NadD, Nicotinate mononucleotide adenylyltransferase (COG1057; EC 2.7.7.18): LRR82_RS04620 (WP_249030357.1, 366 aa)
  nicotinate beta-D-ribonucleotide + ATP + H(+) = deamido-NAD(+) + diphosphate
- NadE, NAD+ synthase (COG0171; EC 6.3.1.5): LRR82_RS01440 (WP_249029744.1, 636 aa)
  deamido-NAD(+) + NH4(+) + ATP = AMP + diphosphate + NAD(+) + H(+)
- PncC, Nicotinamide mononucleotide deamidase (COG1546; EC 3.5.1.42): LRR82_RS04025 (WP_249030242.1, 156 aa)
  beta-nicotinamide D-ribonucleotide + H2O = nicotinate beta-D-ribonucleotide + NH4(+)
Not found in this genome: NadR (COG1056), NadR3 (COG3172)
